PpGpp biosynthesis in Candidatus Ruthia endofausta

Class: Purine metabolism. Proteins placed by automatic annotation (unreviewed entries).

Sub-pathway: ppGpp from GDP
Step 1 of 1: guanosine-3',5'-bis(diphosphate) 3'-diphosphatase (EC 3.1.7.2). Genes: HUE58_02295 (A0A6N0HP02)
  guanosine 3',5'-bis(diphosphate) + H2O = GDP + diphosphate + H(+) [RHEA:14253]
